# Vesicle trafficking > post-Golgi trafficking > coat protein recruiting > ARF-GTPase activation > class I ARF-GAP protein

Organism: Sorghum bicolor
Source: MapMan bin assignment (PLAZA 5.0)

Genes assigned to this bin (3):
- LOC8074784 (ADP-ribosylation factor GTPase-activating protein AGD2)
- LOC8054803 (ADP-ribosylation factor GTPase-activating protein AGD3)
- LOC8060928 (ADP-ribosylation factor GTPase-activating protein AGD3)

Identifier: 22.3.2.3.1
Parent bin: Vesicle trafficking > post-Golgi trafficking > coat protein recruiting > ARF-GTPase activation
